One subsystem of Gut microbiome atlas model msp_0491, a genome-scale metabolic model of unclassified Clostridiales 4 (metagenomic species pangenome msp_0491): 3 reactions.
The model file names no subsystems; reactions are grouped by the subsystem or pathway that their identifiers have in BiGG, VMH, KEGG or MetaCyc, so a group may be only a fragment of its pathway.

1. ATP:D-fructose-6-phosphate 1-phosphotransferase, EC 2.7.1.11
   ATP + D-fructose-6-phosphate => ADP + D-fructose-1,6-bisphosphate  (cytosol)

2. D-Fructose-1,6-bisphosphate D-glyceraldehyde-3-phosphate-lyase, EC 4.1.2.13
   D-fructose-1,6-bisphosphate <=> Glycerone-phosphate + Glyceraldehyde3-phosphate  (cytosol)

3. Hydrogen:(acceptor) oxidoreductase, EC 1.12.98.1
   Coenzyme F420 + H2 => Reduced coenzyme F420  (cytosol)

Subsystem: Methane metabolism